Galactose metabolism in Chitinibacter bivalviorum

Class: Carbohydrate metabolism. Proteins placed by automatic annotation (unreviewed entries).

Member: UDP-glucose 4-epimerase (EC 5.1.3.2). Genes: galE (HQ393_16145, A0A7H9BQZ7)
  UDP-alpha-D-glucose = UDP-alpha-D-galactose [RHEA:22168]
